Pathway: Arachidonic acid metabolism - Leishmania braziliensis
KEGG pathway lbz00590
Organism: Leishmania braziliensis (Eukaryotes > Protists > Euglenozoa > Kinetoplasts)
The steps and any description are KEGG's general ones. This genome's genes are matched to them by orthology.
Class: Metabolism > Lipid metabolism

[Reactions]
* Prostaglandin H2 => Prostaglandin F2alpha. Prostaglandin H2 + NADPH + H+ <=> Prostaglandin F2alpha + NADP+ (R02264, EC 1.1.1.-). Catalysed by 9,11-endoperoxide prostaglandin H2 reductase: PGFS (LBRM_31_2410), LBRM_32_0530.
* Prostaglandin H2 <=> Prostaglandin E2 (R02265, EC 5.3.99.3). Catalysed by microsomal prostaglandin-E synthase 2: LBRM_14_1670.
